Organism: Paraburkholderia bannensis. Proteins placed by automatic annotation (unreviewed entries).

Sub-pathway: (R)-lactate from methylglyoxal
Step 1 of 2: lactoylglutathione lyase (EC 4.4.1.5). Genes: F4827_000564 (A0A7W9TUS0)
  (R)-S-lactoylglutathione = methylglyoxal + glutathione [RHEA:19069]
Step 2 of 2: hydroxyacylglutathione hydrolase (EC 3.1.2.6). Genes: gloB (F4827_000080, A0A7W9TRN5)
  an S-(2-hydroxyacyl)glutathione + H2O = a 2-hydroxy carboxylate + glutathione + H(+) [RHEA:21864]

Pathway: methylglyoxal degradation (secondary metabolite metabolism) in Paraburkholderia bannensis.
